7-cyano-7-deazaguanine biosynthesis in Nocardioides immobilis

Class: Purine metabolism. Proteins placed by automatic annotation (unreviewed entries).

Member: 6-carboxytetrahydropterin synthase (EC 4.1.2.50). Genes: D0Z08_00655 (A0A417Y8K8)
  7,8-dihydroneopterin 3'-triphosphate + H2O = 6-carboxy-5,6,7,8-tetrahydropterin + triphosphate + acetaldehyde + 2 H(+) [RHEA:27966]
